L-proline biosynthesis in Actinophytocola xanthii

Class: Amino-acid biosynthesis. Proteins placed by automatic annotation (unreviewed entries).

Sub-pathway: L-glutamate 5-semialdehyde from L-glutamate
Step 1 of 2: glutamate 5-kinase (EC 2.7.2.11). Genes: proB (BU204_15590, A0A1Q8CQN9)
  L-glutamate + ATP = L-glutamyl 5-phosphate + ADP [RHEA:14877]

Sub-pathway: L-proline from L-glutamate 5-semialdehyde
Step 1 of 1: pyrroline-5-carboxylate reductase (EC 1.5.1.2). Genes: proC (BU204_20400, A0A1Q8CN25)
  L-proline + NADP(+) = (S)-1-pyrroline-5-carboxylate + NADPH + 2 H(+) [RHEA:14109]
  L-proline + NAD(+) = (S)-1-pyrroline-5-carboxylate + NADH + 2 H(+) [RHEA:14105]

Not placed at a step:
Other members. Genes: BU204_08770 (A0A1Q8CUG1)
